L-proline biosynthesis in Dickeya chrysanthemi Ech1591

Class: Amino-acid biosynthesis. Proteins placed by automatic annotation (unreviewed entries).

Sub-pathway: L-glutamate 5-semialdehyde from L-glutamate
Step 1 of 2: glutamate 5-kinase (EC 2.7.2.11). Genes: proB (Dd1591_0900, C6CMK5)
  L-glutamate + ATP = L-glutamyl 5-phosphate + ADP [RHEA:14877]
Step 2 of 2: glutamate-5-semialdehyde dehydrogenase (EC 1.2.1.41). Genes: proA (Dd1591_0901, C6CMK6)
  L-glutamate 5-semialdehyde + phosphate + NADP(+) = L-glutamyl 5-phosphate + NADPH + H(+) [RHEA:19541]

Sub-pathway: L-proline from L-glutamate 5-semialdehyde
Step 1 of 1: pyrroline-5-carboxylate reductase (EC 1.5.1.2). Genes: proC (Dd1591_0759, C6CKY9)
  L-proline + NAD(+) = (S)-1-pyrroline-5-carboxylate + NADH + 2 H(+) [RHEA:14105]
  L-proline + NADP(+) = (S)-1-pyrroline-5-carboxylate + NADPH + 2 H(+) [RHEA:14109]
